Organism: Streptococcus penaeicida. Proteins placed by automatic annotation (unreviewed entries).

Other members. Genes: lspA (AT575_02625, A0A2N8LDH4)

Pathway: lipoprotein biosynthesis (signal peptide cleavage) (protein modification) in Streptococcus penaeicida.
